Organism: Sorghum bicolor
Source: MapMan bin assignment (PLAZA 5.0)

Genes assigned to this bin (1):
- LOC110429921 (pyridoxal kinase)

MapMan bin: External stimuli response > salinity > SOS (Salt Overly Sensitive) signalling pathway > pyridoxal kinase (SOS4/SNO1)
Identifier: 26.6.1.3
Parent bin: External stimuli response > salinity > SOS (Salt Overly Sensitive) signalling pathway
